Pathway: Penicillin and cephalosporin biosynthesis - Microbacterium aurum
KEGG pathway maur00311
Organism: Microbacterium aurum (Prokaryotes > Bacteria > Actinomycetota > Microbacterium)
Projected from a reference pathway through KEGG orthologs, so not all of it need apply to this organism.
Class: Metabolism > Biosynthesis of other secondary metabolites

Reactions
- Penicillin => 6-Aminopenicillanate. Penicillin + H2O <=> Carboxylate + 6-Aminopenicillanate (R02170, EC 3.5.1.11). Catalysed by penicillin G amidase: BOH66_15925.
- Penicillin => Penicilloic acid. Penicillin + H2O <=> Penicilloic acid (R06363, EC 3.5.2.6). Catalysed by beta-lactamase class A: BOH66_01615.
